Gluconeogenesis in Virgibacillus halodenitrificans Bac324

Genome GCF_003667805.1 (Bacilli); 3 of 6 orthologous groups present.

- PckA, Phosphoenolpyruvate carboxykinase, ATP-dependent (COG1866; EC 4.1.1.49): D9778_RS03050 (WP_019375768.1, 528 aa)
  oxaloacetate + ATP = phosphoenolpyruvate + ADP + CO2
- FbpC, Fructose-1,6-bisphosphatase (COG3855; EC 3.1.3.11): D9778_RS12310 (WP_040954448.1, 643 aa)
  beta-D-fructose 1,6-bisphosphate + H2O = beta-D-fructose 6-phosphate + phosphate
- SuhB, Archaeal fructose-1,6-bisphosphatase (COG0483; EC 3.1.3.11): D9778_RS03760 (WP_077358296.1, 269 aa)
  beta-D-fructose 1,6-bisphosphate + H2O = beta-D-fructose 6-phosphate + phosphate
Not found in this genome: PpsA (COG0574), PckG (COG1274), Fbp (COG0158)
